Organism: Sorghum bicolor
Source: PlantRegMap (part 1 of 2)
Method: promoter motif matches that lie in conserved elements or pass the FunTFBS conservation filter

Targets with a functional binding site (FunTFBS) (533):
Sobic.009G050900, Sobic.004G357900, Sobic.001G294100, Sobic.006G172200, Sobic.004G063200, Sobic.004G349650, Sobic.006G184800, Sobic.002G062300, Sobic.008G177800, Sobic.003G185900, Sobic.007G031200, Sobic.008G084000, Sobic.001G004200, Sobic.005G114600, Sobic.001G049300, Sobic.001G509000, Sobic.003G294500, Sobic.004G308300, Sobic.008G141100, Sobic.009G163400, Sobic.001G028000, Sobic.002G393400, Sobic.001G052400, Sobic.010G059500, Sobic.010G114800,
Sobic.001G235700, Sobic.007G128800, Sobic.004G117532, Sobic.002G351900, Sobic.004G303300, Sobic.001G010500, Sobic.002G155200, Sobic.009G121000, Sobic.001G345200, Sobic.003G358100, Sobic.003G121200, Sobic.006G146600, Sobic.001G235900, Sobic.006G240700, Sobic.007G207400, Sobic.004G256500, Sobic.007G225600, Sobic.007G028700, Sobic.005G204800, Sobic.004G272400, Sobic.001G402300, Sobic.001G290766, Sobic.006G089101, Sobic.009G056800, Sobic.002G395600,
Sobic.003G041900, Sobic.002G071100, Sobic.004G272500, Sobic.009G207300, Sobic.010G257600, Sobic.004G340800, Sobic.002G288000, Sobic.006G188700, Sobic.004G130980, Sobic.007G168300, Sobic.003G137100, Sobic.005G069332, Sobic.003G145250, Sobic.002G085800, Sobic.004G175700, Sobic.001G235000, Sobic.001G313200, Sobic.006G058100, Sobic.009G105900, Sobic.003G201100, Sobic.002G417900, Sobic.009G035200, Sobic.001G340600, Sobic.010G188900, Sobic.002G349400,
Sobic.005G165900, Sobic.002G347750, Sobic.007G043200, Sobic.004G282000, Sobic.006G084500, Sobic.004G257350, Sobic.009G052901, Sobic.010G240700, Sobic.003G277850, Sobic.010G255700, Sobic.006G198600, Sobic.006G201500, Sobic.001G466500, Sobic.004G078700, Sobic.008G033900, Sobic.006G177700, Sobic.010G034200, Sobic.003G222800, Sobic.003G217200, Sobic.006G143500, Sobic.006G073200, Sobic.006G156000, Sobic.003G440100, Sobic.003G050900, Sobic.004G107000,
Sobic.001G391900, Sobic.004G343400, Sobic.008G055650, Sobic.008G135701, Sobic.002G349300, Sobic.006G110700, Sobic.002G270900, Sobic.004G031400, Sobic.010G093600, Sobic.004G065900, Sobic.010G199300, Sobic.001G118200, Sobic.001G444800, Sobic.002G214500, Sobic.002G051900, Sobic.006G018400, Sobic.003G418733, Sobic.004G286250, Sobic.001G148800, Sobic.006G224800, Sobic.003G431800, Sobic.004G203000, Sobic.010G153400, Sobic.009G213950, Sobic.001G420200,
Sobic.006G040101, Sobic.007G108400, Sobic.010G023900, Sobic.001G449000, Sobic.006G215700, Sobic.001G290832, Sobic.001G508900, Sobic.004G005900, Sobic.006G279200, Sobic.001G518500, Sobic.004G154200, Sobic.002G042100, Sobic.010G213600, Sobic.001G093732, Sobic.010G214150, Sobic.010G184300, Sobic.010G054100, Sobic.009G203733, Sobic.002G346200, Sobic.002G182701, Sobic.009G256000, Sobic.001G038450, Sobic.006G196600, Sobic.002G007000, Sobic.003G405700,
Sobic.005G080200, Sobic.006G243100, Sobic.002G359100, Sobic.003G442800, Sobic.007G032100, Sobic.006G146500, Sobic.001G029100, Sobic.001G015800, Sobic.002G088700, Sobic.010G102800, Sobic.009G099050, Sobic.001G496200, Sobic.003G141800, Sobic.004G043600, Sobic.008G072500, Sobic.006G017000, Sobic.005G076800, Sobic.010G046100, Sobic.005G073200, Sobic.K020500, Sobic.004G182800, Sobic.003G297000, Sobic.001G193500, Sobic.006G180850, Sobic.003G063300,
Sobic.004G357800, Sobic.008G042700, Sobic.004G213200, Sobic.001G060401, Sobic.006G180700, Sobic.001G307900, Sobic.009G177200, Sobic.001G362300, Sobic.006G086500, Sobic.001G469900, Sobic.004G016500, Sobic.004G156200, Sobic.002G408600, Sobic.004G358000, Sobic.009G141201, Sobic.001G420400, Sobic.003G022000, Sobic.009G086300, Sobic.001G452900, Sobic.004G294200, Sobic.005G026400, Sobic.003G441900, Sobic.004G077100, Sobic.002G114000, Sobic.010G157900,
Sobic.001G478800, Sobic.001G536600, Sobic.003G034700, Sobic.002G365500, Sobic.010G200800, Sobic.010G259266, Sobic.010G009800, Sobic.007G094000, Sobic.006G016700, Sobic.003G330100, Sobic.009G178200, Sobic.001G457100, Sobic.008G054400, Sobic.003G254800, Sobic.006G138200, Sobic.003G014200, Sobic.003G125332, Sobic.001G397900, Sobic.007G153700, Sobic.006G013000, Sobic.010G251000, Sobic.001G350100, Sobic.002G234300, Sobic.004G352600, Sobic.001G428600,
Sobic.002G324400, Sobic.007G205700, Sobic.001G004800, Sobic.002G361700, Sobic.003G349900, Sobic.004G186950, Sobic.006G154000, Sobic.006G221101, Sobic.006G067000, Sobic.001G102700, Sobic.007G115801, Sobic.002G152200, Sobic.003G119400, Sobic.006G058666, Sobic.007G152900, Sobic.002G055100, Sobic.003G107000, Sobic.001G305600, Sobic.004G018000, Sobic.004G307400, Sobic.003G331400, Sobic.006G149500, Sobic.003G038400, Sobic.009G148700, Sobic.004G325700,
Sobic.005G165100, Sobic.003G105700, Sobic.001G513400, Sobic.006G089200, Sobic.003G133700, Sobic.003G328500, Sobic.002G318100, Sobic.010G053600, Sobic.008G055600, Sobic.010G040000, Sobic.003G313400, Sobic.006G276200, Sobic.009G027300, Sobic.003G383600, Sobic.003G294300, Sobic.001G142100, Sobic.010G157800, Sobic.004G284700, Sobic.003G138600, Sobic.002G250900, Sobic.005G047500, Sobic.007G024200, Sobic.009G203800, Sobic.003G015400, Sobic.002G055300,
Sobic.001G294700, Sobic.008G040000, Sobic.010G067700, Sobic.003G324100, Sobic.003G145300, Sobic.009G190200, Sobic.003G017500, Sobic.001G398300, Sobic.009G004400, Sobic.001G139900, Sobic.004G242700, Sobic.008G032100, Sobic.002G263500, Sobic.007G143600, Sobic.003G054000, Sobic.006G033500, Sobic.009G043800, Sobic.010G046400, Sobic.006G126000, Sobic.008G031300, Sobic.001G204700, Sobic.009G035100, Sobic.001G116100, Sobic.001G060500, Sobic.002G215800,
Sobic.010G212000, Sobic.001G457200, Sobic.004G008200, Sobic.006G131200, Sobic.001G219900, Sobic.003G406800, Sobic.002G035500, Sobic.009G247300, Sobic.004G034700, Sobic.003G274900, Sobic.001G395300, Sobic.001G104400, Sobic.009G121750, Sobic.003G380800, Sobic.001G054300, Sobic.002G365400, Sobic.010G243800, Sobic.002G277200, Sobic.002G346250, Sobic.002G164866, Sobic.006G005300, Sobic.006G143300, Sobic.003G041100, Sobic.004G021100, Sobic.003G392100,
Sobic.003G265500, Sobic.004G158600, Sobic.008G129200, Sobic.006G164500, Sobic.008G064700, Sobic.010G182000, Sobic.003G043700, Sobic.004G247900, Sobic.006G125900, Sobic.004G335600, Sobic.004G305100, Sobic.002G079000, Sobic.001G010900, Sobic.004G030400, Sobic.010G065600, Sobic.001G175800, Sobic.001G508200, Sobic.001G092800, Sobic.001G378200, Sobic.006G082400, Sobic.003G358150, Sobic.007G023400, Sobic.001G535800, Sobic.007G034400, Sobic.004G349000,
Sobic.002G272500, Sobic.004G082151, Sobic.007G161700, Sobic.004G307500, Sobic.001G428000, Sobic.009G026101, Sobic.006G163600, Sobic.008G040100, Sobic.002G147100, Sobic.008G011901, Sobic.001G422600, Sobic.010G042200, Sobic.009G135400, Sobic.008G189900, Sobic.003G386000, Sobic.003G203100, Sobic.006G265700, Sobic.002G364600, Sobic.004G020401, Sobic.006G244700, Sobic.002G279700, Sobic.003G290000, Sobic.006G183701, Sobic.010G218100, Sobic.001G256600,
Sobic.008G147400, Sobic.008G097700, Sobic.004G163300, Sobic.004G325600, Sobic.009G046400, Sobic.007G107950, Sobic.005G185200, Sobic.008G112900, Sobic.003G265100, Sobic.001G409900, Sobic.002G045900, Sobic.004G228100, Sobic.001G531700, Sobic.001G290700, Sobic.004G343500, Sobic.006G083201, Sobic.001G485800, Sobic.006G087300, Sobic.001G362400, Sobic.001G478000, Sobic.003G070200, Sobic.004G349100, Sobic.004G093300, Sobic.002G126200, Sobic.010G088300,
Sobic.002G181700, Sobic.003G297300, Sobic.003G067201, Sobic.008G050600, Sobic.005G064000, Sobic.003G314500, Sobic.002G074200, Sobic.004G153300, Sobic.006G080900, Sobic.002G009600, Sobic.006G116700, Sobic.003G117800, Sobic.001G208500, Sobic.008G066700, Sobic.001G494800, Sobic.009G194200, Sobic.001G351200, Sobic.005G210700, Sobic.003G442300, Sobic.003G404100, Sobic.003G430700, Sobic.006G248801, Sobic.007G134600, Sobic.005G009600, Sobic.004G158200,
Sobic.001G085000, Sobic.001G340500, Sobic.010G253800, Sobic.001G151900, Sobic.003G199700, Sobic.007G057500, Sobic.001G033100, Sobic.001G181700, Sobic.006G039400, Sobic.004G231501, Sobic.009G004500, Sobic.010G042100, Sobic.001G212300, Sobic.005G142300, Sobic.001G033600, Sobic.003G014100, Sobic.008G100000, Sobic.010G046300, Sobic.002G087600, Sobic.002G181600, Sobic.001G434650, Sobic.002G247700, Sobic.003G179500, Sobic.003G406500, Sobic.006G084201,
Sobic.008G088824, Sobic.010G189366, Sobic.007G203500, Sobic.005G060766, Sobic.010G112200, Sobic.010G002800, Sobic.009G251600, Sobic.005G210850, Sobic.004G000500, Sobic.006G017100, Sobic.006G133800, Sobic.002G429400, Sobic.010G266500, Sobic.001G495100, Sobic.007G190100, Sobic.007G191800, Sobic.007G143000, Sobic.008G146100, Sobic.004G271400, Sobic.003G262200, Sobic.K001650, Sobic.010G258100, Sobic.003G291000, Sobic.004G024700, Sobic.002G140100,
Sobic.004G339700, Sobic.001G518600, Sobic.002G281700, Sobic.003G121900, Sobic.002G276700, Sobic.001G461000, Sobic.006G185700, Sobic.001G520700, Sobic.004G359600, Sobic.006G208400, Sobic.006G067900, Sobic.004G003000, Sobic.006G084400, Sobic.009G015133, Sobic.008G179000, Sobic.010G224800, Sobic.003G352000, Sobic.002G273400, Sobic.006G255700, Sobic.004G041900, Sobic.009G203500, Sobic.004G186900, Sobic.009G237700, Sobic.001G366401, Sobic.001G141366,
Sobic.003G119900, Sobic.006G097800, Sobic.003G241800, Sobic.003G250000, Sobic.009G036450, Sobic.009G235200, Sobic.004G236400, Sobic.008G139300, Sobic.006G153400, Sobic.001G141700, Sobic.006G236700, Sobic.006G089800, Sobic.001G246800, Sobic.010G069400, Sobic.006G210100, Sobic.001G088600, Sobic.001G032700, Sobic.001G487600, Sobic.010G180400, Sobic.008G117100, Sobic.004G132800, Sobic.001G011000, Sobic.004G057400, Sobic.007G031600, Sobic.006G090700,
Sobic.002G279800, Sobic.001G318600, Sobic.003G411500, Sobic.004G182900, Sobic.009G246200, Sobic.003G254500, Sobic.010G039000, Sobic.006G142332

Targets with a motif in a conserved element (2563):
Sobic.001G003200, Sobic.001G004400, Sobic.001G005600, Sobic.001G007400, Sobic.001G007800, Sobic.001G007900, Sobic.001G008100, Sobic.001G008700, Sobic.001G008800, Sobic.001G009900, Sobic.001G010000, Sobic.001G012100, Sobic.001G015100, Sobic.001G016201, Sobic.001G016300, Sobic.001G017900, Sobic.001G018350, Sobic.001G018800, Sobic.001G018900, Sobic.001G021100, Sobic.001G022600, Sobic.001G022900, Sobic.001G024100, Sobic.001G025000, Sobic.001G025201,
Sobic.001G025600, Sobic.001G026300, Sobic.001G028100, Sobic.001G029200, Sobic.001G029400, Sobic.001G029600, Sobic.001G029700, Sobic.001G030600, Sobic.001G031200, Sobic.001G031300, Sobic.001G031400, Sobic.001G031700, Sobic.001G031900, Sobic.001G033000, Sobic.001G034100, Sobic.001G035450, Sobic.001G036400, Sobic.001G036800, Sobic.001G038601, Sobic.001G038700, Sobic.001G039000, Sobic.001G040300, Sobic.001G041100, Sobic.001G041200, Sobic.001G041500,
Sobic.001G041700, Sobic.001G044300, Sobic.001G045000, Sobic.001G046100, Sobic.001G048766, Sobic.001G051500, Sobic.001G051800, Sobic.001G052300, Sobic.001G053700, Sobic.001G055600, Sobic.001G057100, Sobic.001G058800, Sobic.001G060300, Sobic.001G061000, Sobic.001G062800, Sobic.001G063100, Sobic.001G063300, Sobic.001G066300, Sobic.001G066400, Sobic.001G069300, Sobic.001G069600, Sobic.001G069900, Sobic.001G070200, Sobic.001G072200, Sobic.001G072800,
Sobic.001G072900, Sobic.001G073500, Sobic.001G074300, Sobic.001G077300, Sobic.001G078100, Sobic.001G079700, Sobic.001G079900, Sobic.001G080200, Sobic.001G081100, Sobic.001G081300, Sobic.001G081400, Sobic.001G082300, Sobic.001G085400, Sobic.001G091801, Sobic.001G096300, Sobic.001G096400, Sobic.001G096833, Sobic.001G097000, Sobic.001G097100, Sobic.001G097400, Sobic.001G097500, Sobic.001G098000, Sobic.001G098100, Sobic.001G098200, Sobic.001G098900,
Sobic.001G099000, Sobic.001G099200, Sobic.001G100400, Sobic.001G100800, Sobic.001G102600, Sobic.001G104900, Sobic.001G105300, Sobic.001G105400, Sobic.001G107300, Sobic.001G107800, Sobic.001G107900, Sobic.001G108400, Sobic.001G109300, Sobic.001G110000, Sobic.001G112600, Sobic.001G113000, Sobic.001G113800, Sobic.001G114500, Sobic.001G115700, Sobic.001G116400, Sobic.001G117300, Sobic.001G119400, Sobic.001G119500, Sobic.001G120750, Sobic.001G120900,
Sobic.001G122832, Sobic.001G123400, Sobic.001G124100, Sobic.001G124400, Sobic.001G124600, Sobic.001G126300, Sobic.001G128600, Sobic.001G129150, Sobic.001G129300, Sobic.001G129400, Sobic.001G130200, Sobic.001G130700, Sobic.001G132200, Sobic.001G133000, Sobic.001G134000, Sobic.001G134400, Sobic.001G135100, Sobic.001G138600, Sobic.001G139850, Sobic.001G141600, Sobic.001G142200, Sobic.001G144300, Sobic.001G144600, Sobic.001G148400, Sobic.001G150700,
Sobic.001G150800, Sobic.001G151700, Sobic.001G151800, Sobic.001G152500, Sobic.001G153200, Sobic.001G153300, Sobic.001G154400, Sobic.001G155100, Sobic.001G155200, Sobic.001G155500, Sobic.001G156200, Sobic.001G157500, Sobic.001G158200, Sobic.001G160700, Sobic.001G161100, Sobic.001G163600, Sobic.001G164700, Sobic.001G167500, Sobic.001G169100, Sobic.001G169800, Sobic.001G170700, Sobic.001G173800, Sobic.001G175300, Sobic.001G177000, Sobic.001G178300,
Sobic.001G178400, Sobic.001G181800, Sobic.001G181900, Sobic.001G183550, Sobic.001G186100, Sobic.001G189900, Sobic.001G190000, Sobic.001G190500, Sobic.001G193100, Sobic.001G194300, Sobic.001G196800, Sobic.001G197400, Sobic.001G197700, Sobic.001G198900, Sobic.001G199100, Sobic.001G199300, Sobic.001G200500, Sobic.001G201100, Sobic.001G201700, Sobic.001G202266, Sobic.001G202450, Sobic.001G203500, Sobic.001G203600, Sobic.001G204100, Sobic.001G204900,
Sobic.001G206600, Sobic.001G207600, Sobic.001G208800, Sobic.001G208900, Sobic.001G209400, Sobic.001G209800, Sobic.001G211500, Sobic.001G213000, Sobic.001G214900, Sobic.001G216200, Sobic.001G216300, Sobic.001G217600, Sobic.001G219300, Sobic.001G219400, Sobic.001G220250, Sobic.001G221601, Sobic.001G224200, Sobic.001G226401, Sobic.001G227700, Sobic.001G228300, Sobic.001G228900, Sobic.001G230500, Sobic.001G234000, Sobic.001G234500, Sobic.001G234766,
Sobic.001G236300, Sobic.001G238600, Sobic.001G239500, Sobic.001G242300, Sobic.001G246400, Sobic.001G249200, Sobic.001G250300, Sobic.001G250700, Sobic.001G252500, Sobic.001G254400, Sobic.001G255600, Sobic.001G257300, Sobic.001G257800, Sobic.001G258000, Sobic.001G258300, Sobic.001G258900, Sobic.001G260600, Sobic.001G261432, Sobic.001G261440, Sobic.001G262700, Sobic.001G263000, Sobic.001G264800, Sobic.001G267400, Sobic.001G267500, Sobic.001G279200,
Sobic.001G280400, Sobic.001G280900, Sobic.001G281600, Sobic.001G281800, Sobic.001G284900, Sobic.001G286200, Sobic.001G286300, Sobic.001G286400, Sobic.001G290200, Sobic.001G290400, Sobic.001G291500, Sobic.001G292200, Sobic.001G292800, Sobic.001G293200, Sobic.001G293400, Sobic.001G294600, Sobic.001G295200, Sobic.001G297000, Sobic.001G297900, Sobic.001G297966, Sobic.001G298100, Sobic.001G300201, Sobic.001G303100, Sobic.001G304400, Sobic.001G306900,
Sobic.001G307000, Sobic.001G309200, Sobic.001G309300, Sobic.001G309400, Sobic.001G311800, Sobic.001G312500, Sobic.001G314200, Sobic.001G314350, Sobic.001G314800, Sobic.001G314900, Sobic.001G316900, Sobic.001G321300, Sobic.001G321900, Sobic.001G322300, Sobic.001G322400, Sobic.001G322832, Sobic.001G327000, Sobic.001G327300, Sobic.001G329001, Sobic.001G331000, Sobic.001G333000, Sobic.001G334300, Sobic.001G335500, Sobic.001G335900, Sobic.001G336200,
Sobic.001G342700, Sobic.001G344300, Sobic.001G345400, Sobic.001G347500, Sobic.001G352300, Sobic.001G352500, Sobic.001G352900, Sobic.001G353200, Sobic.001G354800, Sobic.001G355200, Sobic.001G355400, Sobic.001G358600, Sobic.001G358800, Sobic.001G360300, Sobic.001G361000, Sobic.001G361400, Sobic.001G361700, Sobic.001G361750, Sobic.001G362601, Sobic.001G365000, Sobic.001G371100, Sobic.001G371500, Sobic.001G371650, Sobic.001G372600, Sobic.001G374700,
Sobic.001G374800, Sobic.001G376400, Sobic.001G376600, Sobic.001G377800, Sobic.001G378100, Sobic.001G379200, Sobic.001G381300, Sobic.001G382200, Sobic.001G383200, Sobic.001G383300, Sobic.001G385000, Sobic.001G385400, Sobic.001G387400, Sobic.001G387500, Sobic.001G387800, Sobic.001G391101, Sobic.001G392800, Sobic.001G393200, Sobic.001G393401, Sobic.001G394400, Sobic.001G394600, Sobic.001G396100, Sobic.001G396300, Sobic.001G396700, Sobic.001G398450,
Sobic.001G399400, Sobic.001G402050, Sobic.001G402701, Sobic.001G404100, Sobic.001G404200, Sobic.001G404900, Sobic.001G405150, Sobic.001G405500, Sobic.001G407600, Sobic.001G407900, Sobic.001G408600, Sobic.001G410700, Sobic.001G411200, Sobic.001G411500, Sobic.001G411900, Sobic.001G412400, Sobic.001G412800, Sobic.001G413200, Sobic.001G415300, Sobic.001G417200, Sobic.001G417700, Sobic.001G417800, Sobic.001G418400, Sobic.001G421100, Sobic.001G421200,
Sobic.001G421900, Sobic.001G422001, Sobic.001G422100, Sobic.001G422432, Sobic.001G423100, Sobic.001G423500, Sobic.001G423800, Sobic.001G424000, Sobic.001G424650, Sobic.001G425800, Sobic.001G426000, Sobic.001G426100, Sobic.001G426300, Sobic.001G427400, Sobic.001G429000, Sobic.001G429100, Sobic.001G429600, Sobic.001G431400, Sobic.001G432100, Sobic.001G432900, Sobic.001G433100, Sobic.001G433900, Sobic.001G434450, Sobic.001G434500, Sobic.001G434600,
Sobic.001G435800, Sobic.001G438800, Sobic.001G440500, Sobic.001G448400, Sobic.001G451200, Sobic.001G453200, Sobic.001G453800, Sobic.001G454301, Sobic.001G454500, Sobic.001G455200, Sobic.001G455800, Sobic.001G456500, Sobic.001G458900, Sobic.001G461300, Sobic.001G463301, Sobic.001G463400, Sobic.001G465300, Sobic.001G465400, Sobic.001G466300, Sobic.001G466600, Sobic.001G466700, Sobic.001G467400, Sobic.001G468100, Sobic.001G468200, Sobic.001G468500,
Sobic.001G468600, Sobic.001G468700, Sobic.001G471600, Sobic.001G472050, Sobic.001G472100, Sobic.001G473100, Sobic.001G473500, Sobic.001G474001, Sobic.001G474100, Sobic.001G475701, Sobic.001G477350, Sobic.001G477900, Sobic.001G480800, Sobic.001G482100, Sobic.001G482900, Sobic.001G483800, Sobic.001G485600, Sobic.001G486700, Sobic.001G487100, Sobic.001G488000, Sobic.001G490200, Sobic.001G490700, Sobic.001G491300, Sobic.001G491900, Sobic.001G492800,
Sobic.001G493700, Sobic.001G494200, Sobic.001G494500, Sobic.001G494600, Sobic.001G494650, Sobic.001G494900, Sobic.001G495200, Sobic.001G495600, Sobic.001G496900, Sobic.001G497800, Sobic.001G498000, Sobic.001G499100, Sobic.001G500400, Sobic.001G501400, Sobic.001G501900, Sobic.001G502100, Sobic.001G503801, Sobic.001G504700, Sobic.001G506750, Sobic.001G507550, Sobic.001G507600, Sobic.001G508800, Sobic.001G509700, Sobic.001G510800, Sobic.001G511200,
Sobic.001G512400, Sobic.001G513000, Sobic.001G514000, Sobic.001G515700, Sobic.001G516100, Sobic.001G518100, Sobic.001G519200, Sobic.001G519700, Sobic.001G521001, Sobic.001G522050, Sobic.001G522800, Sobic.001G522900, Sobic.001G524100, Sobic.001G524500, Sobic.001G524600, Sobic.001G524750, Sobic.001G525400, Sobic.001G526600, Sobic.001G526800, Sobic.001G528300, Sobic.001G528400, Sobic.001G531000, Sobic.001G532400, Sobic.001G534132, Sobic.001G537400,
Sobic.001G538500, Sobic.001G538600, Sobic.001G538932, Sobic.001G539500, Sobic.001G540700, Sobic.001G541601, Sobic.001G541700, Sobic.001G542900, Sobic.001G543100, Sobic.001G543200, Sobic.001G544000, Sobic.001G544200, Sobic.002G000300, Sobic.002G004300, Sobic.002G006900, Sobic.002G007500, Sobic.002G008500, Sobic.002G008600, Sobic.002G008701, Sobic.002G010150, Sobic.002G010600, Sobic.002G014300, Sobic.002G015100, Sobic.002G015266, Sobic.002G016200,
Sobic.002G022200, Sobic.002G022300, Sobic.002G022700, Sobic.002G026150, Sobic.002G027800, Sobic.002G028700, Sobic.002G033800, Sobic.002G034600, Sobic.002G035100, Sobic.002G036200, Sobic.002G040550, Sobic.002G043700, Sobic.002G044000, Sobic.002G047600, Sobic.002G054000, Sobic.002G056300, Sobic.002G060500, Sobic.002G069166, Sobic.002G069232, Sobic.002G072000, Sobic.002G077500, Sobic.002G078900, Sobic.002G079700, Sobic.002G081300, Sobic.002G082600,
Sobic.002G082950, Sobic.002G085900, Sobic.002G091500, Sobic.002G095800, Sobic.002G096700, Sobic.002G098500, Sobic.002G099866, Sobic.002G100900, Sobic.002G117700, Sobic.002G120100, Sobic.002G120800, Sobic.002G122000, Sobic.002G123000, Sobic.002G126300, Sobic.002G131400, Sobic.002G131500, Sobic.002G131600, Sobic.002G134200, Sobic.002G137900, Sobic.002G138400, Sobic.002G138900, Sobic.002G140800, Sobic.002G140900, Sobic.002G143200, Sobic.002G145200,
Sobic.002G147300, Sobic.002G159000, Sobic.002G164700, Sobic.002G170100, Sobic.002G174801, Sobic.002G177400, Sobic.002G179300, Sobic.002G181200, Sobic.002G182000, Sobic.002G183300, Sobic.002G183750, Sobic.002G186900, Sobic.002G187300, Sobic.002G187400, Sobic.002G194000, Sobic.002G198801, Sobic.002G200100, Sobic.002G200200, Sobic.002G204500, Sobic.002G208900, Sobic.002G209400, Sobic.002G209600, Sobic.002G210200, Sobic.002G210401, Sobic.002G210500,
Sobic.002G214400, Sobic.002G218000, Sobic.002G220700, Sobic.002G221000, Sobic.002G222400, Sobic.002G222900, Sobic.002G223900, Sobic.002G224200, Sobic.002G228900, Sobic.002G230600, Sobic.002G233000, Sobic.002G234500, Sobic.002G234700, Sobic.002G236700, Sobic.002G238000, Sobic.002G242650, Sobic.002G243300, Sobic.002G246200, Sobic.002G246500, Sobic.002G247100, Sobic.002G251050, Sobic.002G257300, Sobic.002G257400, Sobic.002G258400, Sobic.002G258900,
Sobic.002G270800, Sobic.002G275100, Sobic.002G280600, Sobic.002G280800, Sobic.002G281850, Sobic.002G283200, Sobic.002G284400, Sobic.002G292600, Sobic.002G294600, Sobic.002G294700, Sobic.002G296300, Sobic.002G296400, Sobic.002G298201, Sobic.002G299300, Sobic.002G299700, Sobic.002G302300, Sobic.002G304801, Sobic.002G308300, Sobic.002G312300, Sobic.002G314200, Sobic.002G314300, Sobic.002G315200, Sobic.002G318900, Sobic.002G319300, Sobic.002G320600,
Sobic.002G323300, Sobic.002G324900, Sobic.002G325300, Sobic.002G325400, Sobic.002G326900, Sobic.002G331800, Sobic.002G332100, Sobic.002G333900, Sobic.002G338500, Sobic.002G342100, Sobic.002G342500, Sobic.002G346900, Sobic.002G347000, Sobic.002G347600, Sobic.002G347900, Sobic.002G348100, Sobic.002G350600, Sobic.002G351801, Sobic.002G352301, Sobic.002G353450, Sobic.002G353800, Sobic.002G361800, Sobic.002G362600, Sobic.002G362800, Sobic.002G366700,
Sobic.002G366800, Sobic.002G366900, Sobic.002G367850, Sobic.002G367900, Sobic.002G368100, Sobic.002G371600, Sobic.002G372400, Sobic.002G374200, Sobic.002G375100, Sobic.002G375200, Sobic.002G375300, Sobic.002G376400, Sobic.002G376700, Sobic.002G377600, Sobic.002G377800, Sobic.002G378900, Sobic.002G379400, Sobic.002G379800, Sobic.002G380200, Sobic.002G380500, Sobic.002G384400, Sobic.002G389200, Sobic.002G389500, Sobic.002G390500, Sobic.002G393200,
Sobic.002G393950, Sobic.002G394400, Sobic.002G394800, Sobic.002G395500, Sobic.002G395700, Sobic.002G399100, Sobic.002G399300, Sobic.002G399500, Sobic.002G401100, Sobic.002G401200, Sobic.002G401400, Sobic.002G405300, Sobic.002G406900, Sobic.002G417700, Sobic.002G417800, Sobic.002G418400, Sobic.002G419100, Sobic.002G420500, Sobic.002G422500, Sobic.002G423901, Sobic.002G424100, Sobic.002G425000, Sobic.002G425500, Sobic.002G425700, Sobic.002G426700,
Sobic.002G429300, Sobic.002G430000, Sobic.003G002600, Sobic.003G002700, Sobic.003G002800, Sobic.003G004200, Sobic.003G004500, Sobic.003G008200, Sobic.003G008500, Sobic.003G008700, Sobic.003G009600, Sobic.003G010800, Sobic.003G011400, Sobic.003G011900, Sobic.003G016200, Sobic.003G016900, Sobic.003G016950, Sobic.003G017300, Sobic.003G017700, Sobic.003G018900, Sobic.003G019450, Sobic.003G021900, Sobic.003G022800, Sobic.003G024500, Sobic.003G024600,
Sobic.003G024900, Sobic.003G027000, Sobic.003G027700, Sobic.003G027800, Sobic.003G028100, Sobic.003G028200, Sobic.003G028600, Sobic.003G030600, Sobic.003G030800, Sobic.003G031200, Sobic.003G031400, Sobic.003G032900, Sobic.003G033100, Sobic.003G033900, Sobic.003G035400, Sobic.003G037800, Sobic.003G038600, Sobic.003G041300, Sobic.003G042100, Sobic.003G042900, Sobic.003G043200, Sobic.003G045700, Sobic.003G046600, Sobic.003G046700, Sobic.003G048200,
Sobic.003G050100, Sobic.003G050800, Sobic.003G051400, Sobic.003G053750, Sobic.003G053900, Sobic.003G055000, Sobic.003G055300, Sobic.003G055500, Sobic.003G056100, Sobic.003G058700, Sobic.003G058900, Sobic.003G061200, Sobic.003G062300, Sobic.003G062500, Sobic.003G062900, Sobic.003G067300, Sobic.003G068000, Sobic.003G071901, Sobic.003G072500, Sobic.003G072900, Sobic.003G074100, Sobic.003G074400, Sobic.003G076001, Sobic.003G077300, Sobic.003G077400,
Sobic.003G078200, Sobic.003G083100, Sobic.003G084100, Sobic.003G084500, Sobic.003G085000, Sobic.003G085100, Sobic.003G085600, Sobic.003G087600, Sobic.003G088600, Sobic.003G092800, Sobic.003G093500, Sobic.003G093700, Sobic.003G095900, Sobic.003G096000, Sobic.003G098401, Sobic.003G098650, Sobic.003G099400, Sobic.003G100100, Sobic.003G101400, Sobic.003G102700, Sobic.003G103200, Sobic.003G104350, Sobic.003G106200, Sobic.003G106400, Sobic.003G107600,
Sobic.003G108300, Sobic.003G108401, Sobic.003G108600, Sobic.003G108700, Sobic.003G108800, Sobic.003G110301, Sobic.003G113300, Sobic.003G113800, Sobic.003G115266, Sobic.003G115332, Sobic.003G115400, Sobic.003G115900, Sobic.003G117100, Sobic.003G120050, Sobic.003G120700, Sobic.003G121300, Sobic.003G121700, Sobic.003G124300, Sobic.003G126400, Sobic.003G127400, Sobic.003G127600, Sobic.003G127700, Sobic.003G128200, Sobic.003G128700, Sobic.003G129400,
Sobic.003G129900, Sobic.003G130000, Sobic.003G130650, Sobic.003G131400, Sobic.003G131500, Sobic.003G131600, Sobic.003G134500, Sobic.003G138100, Sobic.003G138900, Sobic.003G144500, Sobic.003G144600, Sobic.003G145900, Sobic.003G147700, Sobic.003G148300, Sobic.003G148500, Sobic.003G150900, Sobic.003G151200, Sobic.003G151500, Sobic.003G152600, Sobic.003G152700, Sobic.003G158100, Sobic.003G158700, Sobic.003G159700, Sobic.003G160800, Sobic.003G162800,
Sobic.003G163301, Sobic.003G164500, Sobic.003G168100, Sobic.003G173950, Sobic.003G174800, Sobic.003G179600, Sobic.003G183700, Sobic.003G184200, Sobic.003G184300, Sobic.003G187400, Sobic.003G188200, Sobic.003G194500, Sobic.003G196200, Sobic.003G196800, Sobic.003G197600, Sobic.003G197800, Sobic.003G198200, Sobic.003G198900, Sobic.003G199200, Sobic.003G199300, Sobic.003G199800, Sobic.003G202300, Sobic.003G202400, Sobic.003G203800, Sobic.003G204200,
Sobic.003G204750, Sobic.003G209800, Sobic.003G210300, Sobic.003G210900, Sobic.003G211900, Sobic.003G212800, Sobic.003G212900, Sobic.003G215500, Sobic.003G215900, Sobic.003G216700, Sobic.003G217100, Sobic.003G217500, Sobic.003G217566, Sobic.003G218600, Sobic.003G218700, Sobic.003G223500, Sobic.003G223600, Sobic.003G223900, Sobic.003G225000, Sobic.003G230700, Sobic.003G233200, Sobic.003G234200, Sobic.003G235601, Sobic.003G237800, Sobic.003G239000,
Sobic.003G239700, Sobic.003G239900, Sobic.003G240700, Sobic.003G241200, Sobic.003G241600, Sobic.003G241700, Sobic.003G242400, Sobic.003G243100, Sobic.003G243900, Sobic.003G244400, Sobic.003G244700, Sobic.003G247000, Sobic.003G247400, Sobic.003G251700, Sobic.003G256000, Sobic.003G256900, Sobic.003G257000, Sobic.003G257200, Sobic.003G257501, Sobic.003G257600, Sobic.003G258400, Sobic.003G259700, Sobic.003G260400, Sobic.003G260800, Sobic.003G261000,
Sobic.003G261566, Sobic.003G261700, Sobic.003G262100, Sobic.003G263800, Sobic.003G264100, Sobic.003G264300, Sobic.003G264800, Sobic.003G265000, Sobic.003G267400, Sobic.003G268200, Sobic.003G270400, Sobic.003G271400, Sobic.003G275700, Sobic.003G276901, Sobic.003G277300, Sobic.003G277400, Sobic.003G277900, Sobic.003G279800, Sobic.003G282000, Sobic.003G282700, Sobic.003G283200, Sobic.003G283600, Sobic.003G285600, Sobic.003G291800, Sobic.003G292300,
Sobic.003G293600, Sobic.003G293900, Sobic.003G294200, Sobic.003G295600, Sobic.003G295700, Sobic.003G296200, Sobic.003G297500, Sobic.003G301300, Sobic.003G301400, Sobic.003G301900, Sobic.003G302000, Sobic.003G302300, Sobic.003G302600, Sobic.003G302800, Sobic.003G303400, Sobic.003G303700, Sobic.003G304700, Sobic.003G305200, Sobic.003G306300, Sobic.003G306400, Sobic.003G307200, Sobic.003G307600, Sobic.003G308100, Sobic.003G309900, Sobic.003G310300,
Sobic.003G311100, Sobic.003G312400, Sobic.003G313900, Sobic.003G315000, Sobic.003G315800, Sobic.003G316350, Sobic.003G316850, Sobic.003G319300, Sobic.003G319700, Sobic.003G320000, Sobic.003G320100, Sobic.003G320200, Sobic.003G322200, Sobic.003G322900, Sobic.003G323300, Sobic.003G325000, Sobic.003G327300, Sobic.003G328100, Sobic.003G328200, Sobic.003G328800, Sobic.003G329400, Sobic.003G329500, Sobic.003G330200, Sobic.003G332200, Sobic.003G332500

Regulon: Sobic.005G087600 targets
